Nucleotide metabolism > purines > GMP biosynthesis > GMP synthetase (GMPS)
Brachypodium distachyon, MapMan bin assignment (PLAZA 5.0)

Identifier: 6.1.2.3
Parent bin: Nucleotide metabolism > purines > GMP biosynthesis

Genes assigned to this bin (1):
- LOC100831654 (GMP synthase [glutamine-hydrolyzing])
